Organism: Anaerocolumna cellulosilytica. Proteins placed by automatic annotation (unreviewed entries).

Sub-pathway: isopentenyl diphosphate from 1-deoxy-D-xylulose 5-phosphate
Step 1 of 6: 1-deoxy-D-xylulose-5-phosphate reductoisomerase (EC 1.1.1.267). Genes: dxr (acsn021_29980, A0A6S6R264)
  2-C-methyl-D-erythritol 4-phosphate + NADP(+) = 1-deoxy-D-xylulose 5-phosphate + NADPH + H(+) [RHEA:13717]
Step 2 of 6: 2-C-methyl-D-erythritol 4-phosphate cytidylyltransferase (EC 2.7.7.60). Genes: ispD (acsn021_41650, A0A6S6R3D1)
  2-C-methyl-D-erythritol 4-phosphate + CTP + H(+) = 4-CDP-2-C-methyl-D-erythritol + diphosphate [RHEA:13429]
Step 3 of 6: 4-(cytidine 5'-diphospho)-2-C-methyl-D-erythritol kinase (EC 2.7.1.148). Genes: ispE (acsn021_00700, A0A6S6QZS0)
  4-CDP-2-C-methyl-D-erythritol + ATP = 4-CDP-2-C-methyl-D-erythritol 2-phosphate + ADP + H(+) [RHEA:18437]
Step 4 of 6: 2-C-methyl-D-erythritol 2,4-cyclodiphosphate synthase (EC 4.6.1.12). Genes: ispF (acsn021_08970, A0A6S6R2S0)
  4-CDP-2-C-methyl-D-erythritol 2-phosphate = 2-C-methyl-D-erythritol 2,4-cyclic diphosphate + CMP [RHEA:23864]
Step 5 of 6: (E)-4-hydroxy-3-methylbut-2-enyl-diphosphate synthase (flavodoxin) (EC 1.17.7.3). Genes: ispG (acsn021_29960, A0A6S6R5P1)
  (2E)-4-hydroxy-3-methylbut-2-enyl diphosphate + oxidized [flavodoxin] + H2O + 2 H(+) = 2-C-methyl-D-erythritol 2,4-cyclic diphosphate + reduced [flavodoxin] [RHEA:43604]
Step 6 of 6: 4-hydroxy-3-methylbut-2-enyl diphosphate reductase (EC 1.17.7.4). Genes: ispH (acsn021_26830, A0A6S6QWW1)
  dimethylallyl diphosphate + 2 oxidized [2Fe-2S]-[ferredoxin] + H2O = (2E)-4-hydroxy-3-methylbut-2-enyl diphosphate + 2 reduced [2Fe-2S]-[ferredoxin] + 2 H(+) [RHEA:24825]
  isopentenyl diphosphate + 2 oxidized [2Fe-2S]-[ferredoxin] + H2O = (2E)-4-hydroxy-3-methylbut-2-enyl diphosphate + 2 reduced [2Fe-2S]-[ferredoxin] + 2 H(+) [RHEA:24488]

Pathway: isopentenyl diphosphate biosynthesis via DXP pathway (isoprenoid biosynthesis) in Anaerocolumna cellulosilytica.
